A KEGG organism pathway
Organism: Dipodomys merriami (Merriam's kangaroo rat) (Eukaryotes > Animals > Mammals > Rodents)
The steps and any description are KEGG's general ones. This genome's genes are matched to them by orthology.
Only part of this genome's gene assignments is listed here.

[Genes]
  138825057: 20S proteasome subunit alpha 6 [K02725; EC 3.4.25.1]
  Psma1 (138834091): 20S proteasome subunit alpha 6 [K02725; EC 3.4.25.1]
  Psma2 (138810850): 20S proteasome subunit alpha 2 [K02726; EC 3.4.25.1]
  Psma3 (138834026): 20S proteasome subunit alpha 7 [K02727; EC 3.4.25.1]
  Psma4 (138841875): 20S proteasome subunit alpha 3 [K02728; EC 3.4.25.1]
  Psma5 (138816454): 20S proteasome subunit alpha 5 [K02729; EC 3.4.25.1]
  Psma6 (138830271): 20S proteasome subunit alpha 1 [K02730; EC 3.4.25.1]
  Psmb1 (138819462): 20S proteasome subunit beta 6 [K02732; EC 3.4.25.1]
  Psmb2 (138818088): 20S proteasome subunit beta 4 [K02734; EC 3.4.25.1]
  Psmb3 (138831082): 20S proteasome subunit beta 3 [K02735; EC 3.4.25.1]
  Psmb5 (138829050): 20S proteasome subunit beta 5 [K02737; EC 3.4.25.1]
  Psmb6 (138813289): 20S proteasome subunit beta 1 [K02738; EC 3.4.25.1]
  Psmb7 (138821221): 20S proteasome subunit beta 2 [K02739; EC 3.4.25.1]
  Psmb8 (138828188): 20S proteasome subunit beta 8 [K02740; EC 3.4.25.1]
  Psmb9 (138828186): 20S proteasome subunit beta 9 [K02741; EC 3.4.25.1]
  Psmd2 (138832185): 26S proteasome regulatory subunit N1 [K03028]
  Psmd14 (138826861): 26S proteasome regulatory subunit N11 [K03030]
  Psmd1 (138822306): 26S proteasome regulatory subunit N2 [K03032]
  Psmd3 (138831053): 26S proteasome regulatory subunit N3 [K03033]
  Psmd12 (138807389): 26S proteasome regulatory subunit N5 [K03035]
  Psmd11 (138830666): 26S proteasome regulatory subunit N6 [K03036]
  Psmd6 (138824728): 26S proteasome regulatory subunit N7 [K03037]
  138807065: 26S proteasome non-ATPase regulatory subunit 7 [K03038]
  Psmc2 (138809603): 26S proteasome regulatory subunit T1 [K03061]
  138810521: 26S proteasome regulatory subunit T2 [K03062]
  Psmc1 (138831494): 26S proteasome regulatory subunit T2 [K03062]
  138815813: 26S proteasome regulatory subunit T4 [K03064]
  Psmc6 (138834661): 26S proteasome regulatory subunit T4 [K03064]
  Psmc3 (138833913): 26S proteasome regulatory subunit T5 [K03065]
  Psmc5 (138830877): 26S proteasome regulatory subunit T6 [K03066]
  Ifng (138837762): (RefSeq) interferon gamma [K04687]
  Psme1 (138829372): proteasome activator subunit 1 (PA28 alpha) [K06696]
  Psme3 (138830969): proteasome activator subunit 3 (PA28 gamma) [K06698]
  Psme4 (138829280): proteasome activator subunit 4 [K06699]
  Psmf1 (138816829): proteasome inhibitor subunit 1 (PI31) [K06700]
  Sem1 (138810097): (RefSeq) 26S proteasome complex subunit SEM1 [K10881]
  Psmb11 (138829039): 20S proteasome subunit beta 11 [K11598; EC 3.4.25.1]
  Pomp (138814135): proteasome maturation protein [K11599]

Name of this pathway: Proteasome - Dipodomys merriami (Merriam's kangaroo rat)
KEGG pathway dmer03050
Class: Genetic Information Processing > Folding, sorting and degradation
